One subsystem of AGORA2 Bacteroides uniformis ERR2230160, a genome-scale metabolic model of Bacteroides uniformis ERR2230160, version 2.01: 8 reactions and 11 genes.

reaction | equation | compartment | EC | gene rule | PMID
Alanine dehydrogenase (EC 1.4.1.1) | L-alanine + H2O + NAD+ ⇌ H+ + NADH + Ammonium + Pyruvate | cytosol | 1.4.1.1 | ERR2230160.contigs.RAST.CDS.2049 | -
Alanine Racemase | L-alanine ⇌ D-alanine | cytosol | 5.1.1.1 | ERR2230160.contigs.RAST.CDS.546 | -
D-alanine--D-alanine ligase (EC 6.3.2.4) | 2 D-alanine + ATP → ADP + D-Alanyl-D-alanine + H+ + phosphate | cytosol | 6.3.2.4 | - | -
Argininosuccinate Synthase | L-aspartate + ATP + L-citrulline → AMP + N(omega)-(L-Arginino)succinate + H+ + Diphosphate | cytosol | 6.3.4.5 | ERR2230160.contigs.RAST.CDS.1182 | -
Argininosuccinate Lyase | N(omega)-(L-Arginino)succinate ⇌ L-arginine + Fumarate | cytosol | 4.3.2.1 | ERR2230160.contigs.RAST.CDS.1174 | -
Asparagine Synthase (Glutamine-Hydrolysing) | L-aspartate + ATP + L-glutamine + H2O → AMP + L-asparagine + L-glutamate + H+ + Diphosphate | cytosol | 6.3.5.4 | ERR2230160.contigs.RAST.CDS.4264 or ERR2230160.contigs.RAST.CDS.731 | -
Aspartate Transaminase | 2-Oxoglutarate + L-aspartate ⇌ L-glutamate + Oxaloacetate | cytosol | 2.6.1.1 | ERR2230160.contigs.RAST.CDS.1270 or ERR2230160.contigs.RAST.CDS.2634 or ERR2230160.contigs.RAST.CDS.1011 or ERR2230160.contigs.RAST.CDS.320 | -
asparagine synthetase | L-aspartate + ATP + Ammonium → AMP + L-asparagine + H+ + Diphosphate | cytosol | 6.3.1.1 | ERR2230160.contigs.RAST.CDS.3433 | -

Subsystem: Alanine and aspartate metabolism